Organism: Brassica rapa
Source: MapMan bin assignment (PLAZA 5.0)

Genes assigned to this bin (4):
BraA04t18781Z, BraA05t19412Z, BraA07t30134Z, BraA09t40660Z

MapMan bin: Coenzyme metabolism > tetrahydrofolate metabolism > tetrahydrofolate (THF) interconversions > 5,10-methylene-THF reductase
Identifier: 7.5.7.4
Parent bin: Coenzyme metabolism > tetrahydrofolate metabolism > tetrahydrofolate (THF) interconversions
